Coenzyme F420 biosynthesis in Actinoplanes xinjiangensis

Class: Cofactor biosynthesis. Proteins placed by automatic annotation (unreviewed entries).

Member: phosphoenolpyruvate guanylyltransferase (EC 2.7.7.105). Genes: fbiD (BC793_103269, A0A316G7E7)
  phosphoenolpyruvate + GTP + H(+) = enolpyruvoyl-2-diphospho-5'-guanosine + diphosphate [RHEA:30519]
